One subsystem of EMBL GEMs Saccharomonospora viridis DSM 43017, a genome-scale metabolic model of Saccharomonospora viridis DSM 43017: 3 reactions and 2 genes.
The model file names no subsystems; reactions are grouped by the subsystem or pathway that their identifiers have in BiGG, VMH, KEGG or MetaCyc, so a group may be only a fragment of its pathway.

- H2O + Bimane conjugated mycothiol (mtb) → 1D-myo-inositol 2-deoxy-D-glucopyranoside + Acetyl-cystine-bimane in the cytosol. MSHAMID, encoded by WP_015787462.1.
- Acetyl-CoA + Cys-1D-myo-inositol 2-deoxy-D-glucopyranoside → CoA + Mycothiol (reduced) in the cytosol. Mycothiol synthase, encoded by WP_015788019.1.
- 3 H2O + 3 NADP+ + Methanethiol ⇌ 4 H+ + Methanesulfonate + 3 NADPH in the cytosol. Metanesulfonate reductase  NADPH2 (EC 1.8.2.2), no gene assigned.

Genes: WP_015787462.1, WP_015788019.1

Subsystem: Sulfur metabolism